# Glyoxylate and dicarboxylate metabolism - Alterisphingorhabdus coralli
KEGG pathway acoa00630
Organism: Alterisphingorhabdus coralli (Prokaryotes > Bacteria > Alphaproteobacteria > Alterisphingorhabdus)
The steps and any description are KEGG's general ones. This genome's genes are matched to them by orthology.
Only part of this genome's gene assignments is listed here.
Class: Metabolism > Carbohydrate metabolism

[Glyoxylate cycle (module M00012, complete in this genome)]
1. Acetyl-CoA + Oxaloacetate <=> Citrate. Reaction R00351.
2. Citrate <=> cis-Aconitate. Citrate <=> cis-Aconitate + H2O (R01325, EC 4.2.1.3). Catalysed by aconitate hydratase A / 2-methylisocitrate dehydratase: acnA (RB602_05650).
3. cis-Aconitate <=> Isocitrate. Isocitrate <=> cis-Aconitate + H2O (R01900, EC 4.2.1.3). Catalysed by aconitate hydratase A / 2-methylisocitrate dehydratase: acnA.
4. Isocitrate => Glyoxylate. Isocitrate <=> Succinate + Glyoxylate (R00479, EC 4.1.3.1). Catalysed by isocitrate/methylisocitrate lyase: aceA (RB602_07305).
5. Acetyl-CoA + Glyoxylate => (S)-Malate. Reaction R00472 or R00473 then R10612.
6. (S)-Malate <=> Oxaloacetate. (S)-Malate + NAD+ <=> Oxaloacetate + NADH + H+ (R00342, EC 1.1.1.37). Catalysed by malate dehydrogenase: mdh (RB602_05975).

[Propanoyl-CoA metabolism, propanoyl-CoA => succinyl-CoA (module M00741, partly present)]
1. Propanoyl-CoA => (S)-Methylmalonyl-CoA. Reaction R01859.
2. (S)-Methylmalonyl-CoA => (R)-Methylmalonyl-CoA. (R)-Methylmalonyl-CoA <=> (S)-Methylmalonyl-CoA (R02765, EC 5.1.99.1). Catalysed by methylmalonyl-CoA/ethylmalonyl-CoA epimerase: mce (RB602_09010).
3. (R)-Methylmalonyl-CoA <=> Succinyl-CoA (R00833, EC 5.4.99.2). Catalysed by methylmalonyl-CoA mutase: scpA (RB602_09020).

[Further reactions]
  Acetyl-CoA => Acetoacetyl-CoA. 2 Acetyl-CoA <=> CoA + Acetoacetyl-CoA (R00238, EC 2.3.1.9). Catalysed by acetyl-CoA C-acetyltransferase: RB602_03790, RB602_06085.
  Acetoacetyl-CoA => (R)-3-Hydroxybutanoyl-CoA. (R)-3-Hydroxybutanoyl-CoA + NADP+ <=> Acetoacetyl-CoA + NADPH + H+ (R01977, EC 1.1.1.36). Catalysed by acetoacetyl-CoA reductase: phbB (RB602_03600).
  (2S)-Ethylmalonyl-CoA <=> (2R)-Ethylmalonyl-CoA (R09979, EC 5.1.99.1). Catalysed by methylmalonyl-CoA/ethylmalonyl-CoA epimerase: mce.
  Glycine => L-Serine. 5,10-Methylenetetrahydrofolate + Glycine + H2O <=> Tetrahydrofolate + L-Serine (R00945, EC 2.1.2.1). Catalysed by glycine hydroxymethyltransferase: glyA (RB602_04520).
  Glycine => Ammonia. Glycine + Tetrahydrofolate + NAD+ <=> 5,10-Methylenetetrahydrofolate + Ammonia + CO2 + NADH + H+ (R01221, EC 1.4.1.27). Catalysed by glycine cleavage system P protein (glycine dehydrogenase) subunit 1: gcvPA (RB602_10045); dihydrolipoyl dehydrogenase: lpdA (RB602_05940), lpdA (RB602_09090); glycine cleavage system T protein (aminomethyltransferase): gcvT (RB602_10060); glycine cleavage system H protein: gcvH (RB602_10055).
  L-Glutamate => L-Glutamine. ATP + L-Glutamate + Ammonia <=> ADP + Orthophosphate + L-Glutamine (R00253, EC 6.3.1.2). Catalysed by glutamine synthetase: glnA (RB602_05255).
  Acetate => Acetyl-CoA. ATP + Acetate + CoA <=> AMP + Diphosphate + Acetyl-CoA (R00235, EC 6.2.1.1). Catalysed by acetyl-CoA synthetase: acs (RB602_14060).
  4-Hydroxy-2-oxoglutarate <=> Pyruvate + Glyoxylate (R00470, EC 4.1.3.42). Catalysed by 2-dehydro-3-deoxyphosphogluconate aldolase / (4S)-4-hydroxy-2-oxoglutarate aldolase: eda (RB602_02010).

[Modules complete in this genome]
  Glyoxylate cycle (M00012)
